Organism: Aegilops tauschii
Source: MapMan bin assignment (PLAZA 5.0)

Genes assigned to this bin (1):
- AET2Gv20678300

MapMan bin: Vesicle trafficking > exocytic trafficking > Exocyst complex > component SEC5
Identifier: 22.5.1.3
Parent bin: Vesicle trafficking > exocytic trafficking > Exocyst complex
